Fatty Acid Metabolism in Acinetobacter bohemicus ANC 3994
Subsystem of EMBL GEMs Acinetobacter bohemicus ANC 3994, a genome-scale metabolic model of Acinetobacter bohemicus ANC 3994. It holds 3 reactions and 2 genes.
The model file names no subsystems; reactions are grouped by the subsystem or pathway that their identifiers have in BiGG, VMH, KEGG or MetaCyc, so a group may be only a fragment of its pathway.

reaction | equation | compartment | EC | gene rule | PMID
DESAT16: Palmitoyl CoA desaturase  n C160CoA   n C161CoA | H+ + NADPH + O2 + Palmitoyl-CoA (n-C16:0CoA) -> 2 H2O + Hexadecenoyl-CoA (n-C16:1CoA) + NADP+ | cytosol | 1.14.19.1 | WP_004648693.1 or WP_004649519.1 | -
DESAT18: Stearoyl CoA desaturase  n C180CoA   n C181CoA | H+ + NADPH + O2 + Stearoyl-CoA (n-C18:0CoA) -> 2 H2O + NADP+ + Octadecenoyl-CoA (n-C18:1CoA) | cytosol | 1.14.19.1 | WP_004649519.1 | -
PLCD | H2O + Phosphatidyl 1D myo inositol -> 1,2-Diacyl-sn-glycerol (dihexadecanoyl, n-C16:0) + H+ + 1D-myo-Inositol 1-phosphate | cytosol | - | - | -

Genes: WP_004648693.1, WP_004649519.1